Organism: Chondrus crispus
Source: MapMan bin assignment (Mercator4 X4, Ensembl Plants 39)

Genes assigned to this bin (1):
- CHC_T00006830001 (hypothetical protein)

MapMan bin: Protein degradation > ER-associated protein degradation (ERAD) machinery > PNG1 peptide:N-glycanase
Identifier: 19.1.10
Parent bin: Protein degradation > ER-associated protein degradation (ERAD) machinery
